A KEGG organism pathway
Organism: Rhodothermaceae bacterium RA (Prokaryotes > Bacteria > Rhodothermota > unclassified Rhodothermaceae)
Genes are placed on KEGG's reference pathway by orthology. The organism may not use every step.

Reaction sequence 1 (genes listed for only part of it)
Step 1: Malonyl-[acyl-carrier protein] => Malonyl-[acp] methyl ester. Reaction R09543. No gene is listed for this step.
Step 2: Malonyl-[acp] methyl ester => 3-Ketoglutaryl-[acp] methyl ester. Malonyl-[acp] methyl ester + Malonyl-[acyl-carrier protein] <=> 3-Ketoglutaryl-[acp] methyl ester + CO2 + Acyl-carrier protein (R10115, EC 2.3.1.179). Catalysed by 3-oxoacyl-[acyl-carrier-protein] synthase II: AWN76_011480.
Step 3: 3-Ketoglutaryl-[acp] methyl ester => 3-Hydroxyglutaryl-[acp] methyl ester. 3-Ketoglutaryl-[acp] methyl ester + NADPH + H+ <=> 3-Hydroxyglutaryl-[acp] methyl ester + NADP+ (R10116, EC 1.1.1.100). Catalysed by 3-oxoacyl-[acyl-carrier protein] reductase: AWN76_005670, AWN76_013515, AWN76_014265, AWN76_015690, AWN76_016440, AWN76_017155, AWN76_018390.
Step 4: 3-Hydroxyglutaryl-[acp] methyl ester => Enoylglutaryl-[acp] methyl ester. Reaction R10117. No gene is listed for this step.
Step 5: Enoylglutaryl-[acp] methyl ester => Glutaryl-[acp] methyl ester. Enoylglutaryl-[acp] methyl ester + NADPH + H+ <=> Glutaryl-[acp] methyl ester + NADP+ (R10118, EC 1.3.1.10). Catalysed by enoyl-[acyl-carrier protein] reductase I: AWN76_007120.
Step 6: Glutaryl-[acp] methyl ester => 3-Ketopimeloyl-[acp] methyl ester. Glutaryl-[acp] methyl ester + Malonyl-[acyl-carrier protein] <=> 3-Ketopimeloyl-[acp] methyl ester + CO2 + Acyl-carrier protein (R10119, EC 2.3.1.179). Catalysed by 3-oxoacyl-[acyl-carrier-protein] synthase II: AWN76_011480.
Step 7: 3-Ketopimeloyl-[acp] methyl ester => 3-Hydroxypimeloyl-[acp] methyl ester. 3-Ketopimeloyl-[acp] methyl ester + NADPH + H+ <=> 3-Hydroxypimeloyl-[acp] methyl ester + NADP+ (R10120, EC 1.1.1.100). Catalysed by 3-oxoacyl-[acyl-carrier protein] reductase: AWN76_005670, AWN76_013515, AWN76_014265, AWN76_015690, AWN76_016440, AWN76_017155, AWN76_018390.
Step 8: 3-Hydroxypimeloyl-[acp] methyl ester => Enoylpimeloyl-[acp] methyl ester. Reaction R10121. No gene is listed for this step.
Step 9: Enoylpimeloyl-[acp] methyl ester => Pimeloyl-[acyl-carrier protein] methyl ester. Enoylpimeloyl-[acp] methyl ester + NADPH + H+ <=> Pimeloyl-[acyl-carrier protein] methyl ester + NADP+ (R10122, EC 1.3.1.10). Catalysed by enoyl-[acyl-carrier protein] reductase I: AWN76_007120.
Step 10: Pimeloyl-[acyl-carrier protein] methyl ester => Pimeloyl-[acyl-carrier protein]. Reaction R09725. No gene is listed for this step.

Further reactions
* Pimeloyl-[acyl-carrier protein] => 8-Amino-7-oxononanoate. Pimeloyl-[acyl-carrier protein] + L-Alanine <=> 8-Amino-7-oxononanoate + Acyl-carrier protein + CO2 (R10124, EC 2.3.1.47). Catalysed by 8-amino-7-oxononanoate synthase: AWN76_008510.
* Pimeloyl-CoA => 8-Amino-7-oxononanoate. Pimeloyl-CoA + L-Alanine <=> 8-Amino-7-oxononanoate + CoA + CO2 (R03210, EC 2.3.1.47). Catalysed by 8-amino-7-oxononanoate synthase: AWN76_008510.

Compounds on the reference map, across all species
L-Lysine; Urea; Biotin; 7,8-Diaminononanoate; Pimeloyl-CoA; 8-Amino-7-oxononanoate; Malonyl-[acyl-carrier protein]; Biotinyl-CoA; Dethiobiotin; Pimelate; Biocytin; Biotinyl-5'-AMP; Holo-[carboxylase]; Malonyl-[acp] methyl ester; Pimeloyl-[acyl-carrier protein]; Pimeloyl-[acyl-carrier protein] methyl ester; 3-Ketoglutaryl-[acp] methyl ester; 3-Hydroxyglutaryl-[acp] methyl ester; Enoylglutaryl-[acp] methyl ester; Glutaryl-[acp] methyl ester; 3-Ketopimeloyl-[acp] methyl ester; 3-Hydroxypimeloyl-[acp] methyl ester; Enoylpimeloyl-[acp] methyl ester; Bisnorbiotin; Tetranorbiotin; Biotin sulfoxide; Biotin sulfone; Long-chain acyl-[acyl-carrier protein]; 8-Amino-7-(carboxyamino)nonanoate

Name of this pathway: Biotin metabolism - Rhodothermaceae bacterium RA
KEGG pathway rbar00780
Class: Metabolism > Metabolism of cofactors and vitamins

Biotin (vitamin H or vitamin B7) is the essential cofactor of biotin-dependent carboxylases, such as pyruvate carboxylase and acetyl-CoA carboxylase. Mammals cannot synthesize biotin, while in bacteria, fungi, and plants it is synthesized from pimelate thioester through different pathways. In E. coli and many organisms, pimelate thioester is derived from malonyl-ACP. The pathway starts with the methylation to malonyl-ACP methyl ester, followed by the fatty acid chain elongation cycle to form pimeloyl-ACP methyl ester, which is then demethylated to form pimeloyl-ACP. Pimeloyl-ACP is converted to biotin through the final four steps in the biotin bicyclic ring assembly, which are conserved among biotin-producing organisms. In B. subtilis, biotin is derived from pimeloyl-ACP formed by oxidative cleavage of long-chain acyl-ACPs. Some bacteria synthesize biotin from pimeloyl-CoA derived from pimelate. Biotin is covalently attached to biotin-dependent carboxylase by biotin protein ligase, also known as holocarboxylase synthase in mammals, to form an active holocarboxylase. After degradation of the biotinylated carboxylase into biocytin, it is further degraded by biotinidase to release free biotin, which is recycled in holocarboxylase synthesis. Biotin is catabolized by beta-oxidation of the valeric acid side chain or oxidation of sulfur in the heterocyclic ring.

Related pathways
* Fatty acid biosynthesis; Lysine degradation
